# Cell cycle organisation > organelle division > plastid division > peptidoglycan system > GlcNAc:UDP-N-acetylmuramic acid pentapeptide-PP-undecaprenol formation > enzyme MraY

Organism: Triticum aestivum
Source: MapMan bin assignment (PLAZA 5.0)

Genes assigned to this bin (3):
- LOC123077754 (phospho-N-acetylmuramoyl-pentapeptide-transferase homolog)
- LOC123069248 (phospho-N-acetylmuramoyl-pentapeptide-transferase homolog)
- LOC123060653 (phospho-N-acetylmuramoyl-pentapeptide-transferase homolog)

Identifier: 13.6.1.8.3.1
Parent bin: Cell cycle organisation > organelle division > plastid division > peptidoglycan system > GlcNAc:UDP-N-acetylmuramic acid pentapeptide-PP-undecaprenol formation
